FAD biosynthesis in Aeromonas simiae

Class: Cofactor biosynthesis. Proteins placed by automatic annotation (unreviewed entries).

Sub-pathway: FAD from FMN
Step 1 of 1: FAD synthase (EC 2.7.7.2); riboflavin kinase (EC 2.7.1.26). Genes: ribF (FE240_15970, A0A5J6WY04)
  FMN + ATP + H(+) = FAD + diphosphate [RHEA:17237]
  riboflavin + ATP = FMN + ADP + H(+) [RHEA:14357]
